Pathway: Non-homologous end-joining - Thermacetogenium phaeum
KEGG pathway tpz03450
Organism: Thermacetogenium phaeum (Prokaryotes > Bacteria > Clostridia > Thermacetogenium)
The steps and any description are KEGG's general ones. This genome's genes are matched to them by orthology.
Class: Genetic Information Processing > Replication and repair

Genes:
* Tph_c10700: ATP-dependet DANN helicase Ku type [K10979]
* ligD2 (Tph_c09930): ATP dependent DNA ligase LigD [K01971; EC 6.5.1.1]
* ligD1 (Tph_c08080): ATP-dependent DNA ligase [K01971; EC 6.5.1.1]
